Nucleotide Salvage Pathway in Neomegalonema perideroedes DSM 15528
Subsystem of EMBL GEMs Neomegalonema perideroedes DSM 15528, a genome-scale metabolic model of Neomegalonema perideroedes DSM 15528. It holds 90 reactions and 44 genes.
The model file names no subsystems; reactions are grouped by the subsystem or pathway that their identifiers have in BiGG, VMH, KEGG or MetaCyc, so a group may be only a fragment of its pathway.

- 2',3'-Cyclic UMP + H2O => 3'-UMP + H+ in the periplasm. 2',3'-cyclic-nucleotide phosphodiesterase (UMP) (periplasm) (EC 3.1.4.16), encoded by WP_018633521.1.
- 3'-UMP + H2O => Phosphate + Uridine in the periplasm. 3'-nucleotidase (UMP) (periplasm) (EC 3.1.3.6), encoded by WP_018633521.1.
- 2',3'-Cyclic CMP + H2O => 3'-cmp + H+ in the periplasm. 2',3'-cyclic-nucleotide phosphodiesterase (CMP) (periplasm) (EC 3.1.4.16), encoded by WP_018633521.1.
- 3'-cmp + H2O => Cytidine + Phosphate in the periplasm. 3'-nucleotidase (CMP) (periplasm) (EC 3.1.3.6), encoded by WP_018633521.1.
- 2',3'-Cyclic AMP + H2O => 3'-AMP + H+ in the periplasm. 2',3'-cyclic-nucleotide phosphodiesterase (AMP) (periplasm) (EC 3.1.4.16), encoded by WP_018633521.1.
- 3'-AMP + H2O => Adenosine + Phosphate in the periplasm. 3'-nucleotidase (AMP) (periplasm) (EC 3.1.3.6), encoded by WP_018633521.1.
- 2',3'-Cyclic GMP + H2O => 3'-GMP + H+ in the periplasm. 2',3'-cyclic-nucleotide phosphodiesterase (GMP) (periplasm) (EC 3.1.4.16), encoded by WP_018633521.1.
- 3'-GMP + H2O => Guanosine + Phosphate in the periplasm. 3'-nucleotidase (GMP) (periplasm) (EC 3.1.3.6), encoded by WP_018633521.1.
- AMP + ATP <=> 2 ADP in the cytosol. Adenylate kinase (EC 2.7.4.3), encoded by WP_018631593.1.
- AMP + GTP <=> ADP + GDP in the cytosol. Adentylate kinase (GTP) (EC 2.7.4.4), encoded by WP_018631593.1.
- ATP => CAMP + Diphosphate in the cytosol. Adenylate cyclase (EC 4.6.1.1), no gene assigned.
- CAMP + H2O => AMP + H+ in the cytosol. 3',5'-cyclic-nucleotide phosphodiesterase (EC 3.1.4.53), encoded by WP_018634273.1.
- ATP + H+ + H2O => ITP + Ammonium in the cytosol. ATP amine hydrolysis (spontaneous) (EC 3.5.4.18), spontaneous (no gene).
- AMP + ITP <=> ADP + IDP in the cytosol. Adentylate kinase (ITP), encoded by WP_018631593.1.
- H2O + ITP => H+ + IMP + Diphosphate in the cytosol. Nucleoside triphosphate pyrophosphorylase (itp) (EC 3.6.1.8), encoded by WP_018631421.1.
- Cytosine + H+ + H2O => Ammonium + Uracil in the cytosol. Cytosine deaminase (EC 3.5.4.1), encoded by WP_083922931.1.
- Deoxyuridine + Phosphate <=> 2-Deoxy-D-ribose 1-phosphate + Uracil in the cytosol. Deoxyuridine phosphorylase (EC 2.4.2.4), encoded by WP_018633529.1 or WP_026310385.1.
- Deoxyadenosine + Phosphate <=> 2-Deoxy-D-ribose 1-phosphate + Adenine in the cytosol. Purine-nucleoside phosphorylase (Deoxyadenosine) (EC 2.4.2.1), encoded by WP_026310385.1.
- Deoxyguanosine + Phosphate <=> 2-Deoxy-D-ribose 1-phosphate + Guanine in the cytosol. Purine-nucleoside phosphorylase (Deoxyguanosine) (EC 2.4.2.4), encoded by WP_026310385.1.
- Deoxyinosine + Phosphate <=> 2-Deoxy-D-ribose 1-phosphate + Hypoxanthine in the cytosol. Purine-nucleoside phosphorylase (Deoxyinosine) (EC 2.4.2.4), encoded by WP_026310385.1.
- Phosphate + Thymidine <=> 2-Deoxy-D-ribose 1-phosphate + Thymine in the cytosol. Thymidine phosphorylase (EC 2.4.2.4), encoded by WP_018633529.1.
- H2O + Hypoxanthine + NAD+ => H+ + NADH + Xanthine in the cytosol. Hypoxanthine dehydrogenase (EC 1.17.1.4), encoded by WP_018634427.1 or (WP_018633414.1 and WP_018633415.1).
- Phosphate + Xanthosine <=> Alpha-D-Ribose 1-phosphate + Xanthine in the cytosol. Purine-nucleoside phosphorylase (Xanthosine) (EC 2.4.2.1), encoded by WP_026310385.1.
- Adenosine + Phosphate <=> Adenine + Alpha-D-Ribose 1-phosphate in the cytosol. Purine-nucleoside phosphorylase (Adenosine) (EC 2.4.2.1), encoded by WP_026310385.1.
- Adenine + H+ + H2O => Hypoxanthine + Ammonium in the cytosol. Adenine deaminase (EC 3.5.4.2), encoded by WP_018633413.1.
- Hypoxanthine + 5-Phospho-alpha-D-ribose 1-diphosphate => IMP + Diphosphate in the cytosol. Hypoxanthine phosphoribosyltransferase (Hypoxanthine) (EC 2.4.2.8), encoded by WP_018633272.1 or WP_018634068.1.
- Inosine + Phosphate <=> Hypoxanthine + Alpha-D-Ribose 1-phosphate in the cytosol. Purine-nucleoside phosphorylase (Inosine) (EC 2.4.2.15), encoded by WP_026310385.1.
- Guanosine + Phosphate <=> Guanine + Alpha-D-Ribose 1-phosphate in the cytosol. Purine-nucleoside phosphorylase (Guanosine) (EC 2.4.2.15), encoded by WP_026310385.1.
- Guanine + H+ + H2O => Ammonium + Xanthine in the cytosol. Guanine deaminase (EC 3.5.4.3), encoded by WP_018633420.1.
- H2O + NAD+ + Xanthine => H+ + NADH + Urate in the cytosol. Xanthine dehydrogenase (EC 1.17.1.4), encoded by WP_018634427.1 or (WP_018633414.1 and WP_018633415.1).
- 5-Phospho-alpha-D-ribose 1-diphosphate + Xanthine => Diphosphate + Xanthosine 5'-phosphate in the cytosol. Xanthine phosphoribosyltransferase (EC 2.4.2.8), encoded by WP_018633272.1.
- H2O + Xanthosine 5'-phosphate => Phosphate + Xanthosine in the cytosol. 5'-nucleotidase (XMP) (EC 3.1.3.5), encoded by WP_018631853.1.
- Guanine + 5-Phospho-alpha-D-ribose 1-diphosphate => GMP + Diphosphate in the cytosol. Guanine phosphoribosyltransferase (EC 2.4.2.8), encoded by WP_018633272.1 or WP_018634068.1.
- ATP + GMP <=> ADP + GDP in the cytosol. Guanylate kinase (GMP:ATP) (EC 2.7.4.8), encoded by WP_018632825.1.
- GMP + H2O => Guanosine + Phosphate in the cytosol. 5'-nucleotidase (GMP) (EC 3.1.3.5), encoded by WP_018631853.1.
- 5-Phospho-alpha-D-ribose 1-diphosphate + Uracil => Diphosphate + UMP in the cytosol. Uracil phosphoribosyltransferase (EC 2.4.2.9), encoded by WP_018633532.1.
- H2O + UMP => Phosphate + Uridine in the cytosol. 5'-nucleotidase (UMP) (EC 3.1.3.5), encoded by WP_018631853.1.
- ATP + Uridine => ADP + H+ + UMP in the cytosol. Uridine kinase  ATPUridine (EC 2.7.1.48), no gene assigned.
- ATP + UMP <=> ADP + UDP in the cytosol. UMP kinase (EC 2.7.4.4), encoded by WP_018631992.1 or WP_018632540.1.
- ATP + CMP <=> ADP + CDP in the cytosol. Cytidylate kinase (CMP) (EC 2.7.4.25), encoded by WP_018632540.1.
- ATP + CDP <=> ADP + CTP in the cytosol. Nucleoside-diphosphate kinase (ATP:CDP) (EC 2.7.4.6), encoded by WP_018631593.1 or WP_018632895.1.
- CTP + H2O => CMP + H+ + Diphosphate in the cytosol. Nucleoside triphosphate pyrophosphorylase (ctp) (EC 3.6.1.8), encoded by WP_018631486.1 or WP_018633383.1 or WP_018634008.1.
- CDP + Reduced thioredoxin => DCDP + H2O + Oxidized thioredoxin in the cytosol. Ribonucleoside-diphosphate reductase (CDP) (EC 1.17.4.1), encoded by WP_018632404.1 or (WP_018633360.1 and WP_083922953.1).
- ATP + DCMP <=> ADP + DCDP in the cytosol. Cytidylate kinase (dCMP) (EC 2.7.4.25), encoded by WP_018632540.1.
- ATP + DCDP <=> ADP + DCTP in the cytosol. Nucleoside-diphosphate kinase (ATP:dCDP) (EC 2.7.4.6), encoded by WP_018631593.1 or WP_018632895.1.
- DCTP + H2O => DCMP + H+ + Diphosphate in the cytosol. Nucleoside triphosphate pyrophosphorylase (dctp) (EC 3.6.1.65), encoded by WP_018631486.1 or WP_018633383.1 or WP_018634008.1.
- DCMP + H2O => Deoxycytidine + Phosphate in the cytosol. 5'-nucleotidase (dCMP) (EC 3.1.3.89), encoded by WP_018631853.1.
- Deoxycytidine + H+ + H2O => Deoxyuridine + Ammonium in the cytosol. Deoxycytidine deaminase (EC 3.5.4.5), encoded by WP_018633527.1.
- CDP + Glutaredoxin (reduced) => DCDP + Glutaredoxin (oxidized) + H2O in the cytosol. Ribonucleoside-diphosphate reductase (CDP) (glutaredoxin), encoded by (WP_018632384.1 and WP_018633360.1 and WP_083922953.1) or (WP_018633360.1 and WP_026310243.1 and WP_083922953.1).
- 2 GTP => 2 Diphosphate + Cyclic diguanosine monophosphate in the cytosol. Diguanylate cyclase, encoded by WP_018632675.1 or WP_018633149.1 or WP_018633563.1 or WP_018633748.1 or WP_018633863.1 or WP_018634244.1 or WP_018634273.1.
- GTP + 2 H2O => GMP + 2 H+ + 2 Phosphate in the cytosol. GTP diphosphohydrolase (EC 3.6.1.5), encoded by WP_018632774.1.
- GTP + H+ + H2O => Ammonium + XTP in the cytosol. GTP amine hydrolysis (spontaneous), spontaneous (no gene).
- H2O + XTP => H+ + Diphosphate + Xanthosine 5'-phosphate in the cytosol. Nucleoside triphosphate pyrophosphorylase (xtp) (EC 3.6.1.66), encoded by WP_018631421.1.
- H2O + 5-Phosphoguanylyl(3->5)guanosine => 2 GMP + H+ in the cytosol. Linear diguanylate phosphodiesterase, no gene assigned.
- ATP + GDP <=> ADP + GTP in the cytosol. Nucleoside-diphosphate kinase (ATP:GDP) (EC 2.7.4.6), encoded by WP_018631593.1 or WP_018632895.1.
- ATP + UDP <=> ADP + UTP in the cytosol. Nucleoside-diphosphate kinase (ATP:UDP) (EC 2.7.4.6), encoded by WP_018631593.1 or WP_018632895.1.
- H2O + UTP => H+ + Diphosphate + UMP in the cytosol. Nucleoside triphosphate pyrophosphorylase (utp) (EC 3.6.1.8), encoded by WP_018633383.1.
- ATP + H+ + Nicotinate D-ribonucleotide <=> Deamino-NAD+ + Diphosphate in the cytosol. Nicotinate-nucleotide adenylyltransferase (EC 2.7.7.18), encoded by WP_018631513.1 or WP_083922846.1.
- CMP + H2O => Cytidine + Phosphate in the cytosol. 5'-nucleotidase (CMP) (EC 3.1.3.91), encoded by WP_018631853.1.
- Cytidine + H+ + H2O => Ammonium + Uridine in the cytosol. Cytidine deaminase (EC 3.5.4.5), encoded by WP_018633527.1.
- AMP + H2O => Adenosine + Phosphate in the cytosol. 5'-nucleotidase (AMP) (EC 3.1.3.5), encoded by WP_018631853.1.
- Adenosine + H+ + H2O => Inosine + Ammonium in the cytosol. Adenosine deaminase (EC 3.5.4.4), encoded by WP_018633531.1.
- Adenosine + ATP => ADP + AMP + H+ in the cytosol. Adenosine kinase (EC 2.7.1.74), encoded by WP_018631593.1.
- GTP + H2O => GMP + H+ + Diphosphate in the cytosol. Nucleoside triphosphate pyrophosphorylase (gtp) (EC 3.6.1.8), encoded by WP_018631486.1 or WP_018633383.1 or WP_018634008.1.
- ATP + H2O => AMP + H+ + Diphosphate in the cytosol. Nucleoside triphosphate pyrophosphorylase (atp) (EC 3.6.1.8), encoded by WP_018633383.1.
- H+ + Phosphoenolpyruvate + UDP => Pyruvate + UTP in the cytosol. Pyruvate kinase(2) (EC 2.7.1.40), no gene assigned.
- ADP + Reduced thioredoxin => DADP + H2O + Oxidized thioredoxin in the cytosol. Ribonucleoside-diphosphate reductase (ADP) (EC 1.17.4.1), encoded by WP_018632404.1.
- ATP + DAMP <=> ADP + DADP in the cytosol. Deoxyadenylate kinase (EC 2.7.4.3), encoded by WP_018631593.1 or WP_018632584.1.
- ATP + DADP <=> ADP + DATP in the cytosol. Nucleoside-diphosphate kinase (ATP:dADP) (EC 2.7.4.6), encoded by WP_018631593.1 or WP_018632895.1.
- DATP + H2O => DAMP + H+ + Diphosphate in the cytosol. Nucleoside triphosphate pyrophosphorylase (datp) (EC 3.6.1.19), encoded by WP_018633383.1.
- DAMP + H2O => Deoxyadenosine + Phosphate in the cytosol. 5'-nucleotidase (dAMP) (EC 3.1.3.89), encoded by WP_018631853.1.
- Deoxyadenosine + H+ + H2O => Deoxyinosine + Ammonium in the cytosol. Deoxyadenosine deaminase (EC 3.5.4.4), encoded by WP_018633531.1.
- ADP + Glutaredoxin (reduced) => DADP + Glutaredoxin (oxidized) + H2O in the cytosol. Ribonucleoside-diphosphate reductase (ADP) (glutaredoxin), encoded by (WP_018632384.1 and WP_018633360.1 and WP_083922953.1) or (WP_018633360.1 and WP_026310243.1 and WP_083922953.1).
- GDP + Reduced thioredoxin => DGDP + H2O + Oxidized thioredoxin in the cytosol. Ribonucleoside-diphosphate reductase (GDP) (EC 1.17.4.1), encoded by WP_018632404.1 or (WP_018633360.1 and WP_083922953.1).
- ATP + DGMP <=> ADP + DGDP in the cytosol. Deoxyguanylate kinase (dGMP:ATP) (EC 2.7.4.8), encoded by WP_018632825.1.
- ATP + DGDP <=> ADP + DGTP in the cytosol. Nucleoside-diphosphate kinase (ATP:dGDP) (EC 2.7.4.6), encoded by WP_018631593.1 or WP_018632895.1.
- DGTP + H2O => DGMP + H+ + Diphosphate in the cytosol. Nucleoside triphosphate pyrophosphorylase (dgtp) (EC 3.6.1.19), encoded by WP_018631486.1 or WP_018633383.1 or WP_018634008.1.
- DGMP + H2O => Deoxyguanosine + Phosphate in the cytosol. 5'-nucleotidase (dGMP) (EC 3.1.3.89), encoded by WP_018631853.1.
- DGTP + H2O => Deoxyguanosine + Inorganic triphosphate in the cytosol. Nucleoside triphosphate tripolyhydrolase (EC 3.1.5.1), encoded by WP_018632830.1.
- GDP + Glutaredoxin (reduced) => DGDP + Glutaredoxin (oxidized) + H2O in the cytosol. Ribonucleoside-diphosphate reductase (GDP) (glutaredoxin), encoded by (WP_018632384.1 and WP_018633360.1 and WP_083922953.1) or (WP_018633360.1 and WP_026310243.1 and WP_083922953.1).
- Reduced thioredoxin + UDP => DUDP + H2O + Oxidized thioredoxin in the cytosol. Ribonucleoside-diphosphate reductase (UDP) (EC 1.17.4.1), encoded by WP_018632404.1.
- ATP + DUDP <=> ADP + DUTP in the cytosol. Nucleoside-diphosphate kinase (ATP:dUDP) (EC 2.7.4.6), encoded by WP_018631593.1 or WP_018632895.1.
- DUTP + H2O => DUMP + H+ + Diphosphate in the cytosol. DUTP diphosphatase (EC 3.6.1.23), encoded by WP_026310271.1.
- DUMP + H2O => Deoxyuridine + Phosphate in the cytosol. 5'-nucleotidase (dUMP) (EC 3.1.3.89), encoded by WP_018631853.1.
- DUMP + 5,10-Methylenetetrahydrofolate => 7,8-Dihydrofolate + DTMP in the cytosol. Thymidylate synthase (EC 2.1.1.45), encoded by WP_018634282.1.
- ATP + DTMP <=> ADP + DTDP in the cytosol. DTMP kinase (EC 2.7.4.9), encoded by WP_018633031.1.
- ATP + DTDP <=> ADP + DTTP in the cytosol. Nucleoside-diphosphate kinase (ATP:dTDP) (EC 2.7.4.6), encoded by WP_018631593.1 or WP_018632895.1.
- DTTP + H2O => DTMP + H+ + Diphosphate in the cytosol. Nucleoside triphosphate pyrophosphorylase (dttp) (EC 3.6.1.19), encoded by WP_018633383.1.
- DTMP + H2O => Phosphate + Thymidine in the cytosol. 5'-nucleotidase (dTMP) (EC 3.1.3.89), encoded by WP_018631853.1.
- Glutaredoxin (reduced) + UDP => DUDP + Glutaredoxin (oxidized) + H2O in the cytosol. Ribonucleoside-diphosphate reductase (UDP) (glutaredoxin), encoded by (WP_018632384.1 and WP_018633360.1 and WP_083922953.1) or (WP_018633360.1 and WP_026310243.1 and WP_083922953.1).